MapMan bin: External stimuli response > temperature
Species: Utricularia gibba
Database: MapMan bin assignment (PLAZA 5.0)
Identifier: 26.4
Parent bin: External stimuli response
Child terms with annotated genes: External stimuli response > temperature > sensing and signalling (3); External stimuli response > temperature > heat response (4); External stimuli response > temperature > cold response (9)

External stimuli response > temperature > sensing and signalling (3):
unitig_578.g16128, unitig_8.g2881, unitig_8.g3092

External stimuli response > temperature > heat response (4):
- unitig_32.g10859
- unitig_32.g10893
- unitig_37.g12723
- unitig_748.g7267

External stimuli response > temperature > cold response (9):
unitig_0.g1086, unitig_0.g2070, unitig_0.g2490, unitig_21.g20333, unitig_37.g11952, unitig_37.g12514, unitig_52.g17255, unitig_61.g26214, unitig_699.g19708
